Proteasomal Pup-dependent pathway in Streptomyces xinghaiensis

Class: Protein degradation. Proteins placed by automatic annotation (unreviewed entries).

Other members. Genes: prcB (SFRA_010475, A0A3M8F8E7), pup (SFRA_010470, A0A3R7EUD7), prcA (SFRA_010480, A0A3R7FWT8), pafA (SFRA_010485, A0A420V4Z5)
